A KEGG organism pathway
Organism: Chromobacterium subtsugae (Prokaryotes > Bacteria > Betaproteobacteria > Chromobacterium)
The steps and any description are KEGG's general ones. This genome's genes are matched to them by orthology.
Only part of this genome's gene assignments is listed here.

Interactions and regulation (reference wiring, genes placed by orthology)
Key: -> activation, -| inhibition, => induced expression, =| repressed expression, --- binding, -+- dissociation, ..> indirect effect, -/- lost interaction, ... state change.
U6115_12775 [cheR] -> U6115_01430 [mcp]/U6115_10090 [mcp]/U6115_19400 [mcp] (methylation, inhibition)
U6115_01430 [mcp]/U6115_10090 [mcp]/U6115_19400 [mcp] -> U6115_07195 [cheA]/U6115_19610 [cheA]
D-Ribose -> U6115_11960 [rbsB]

Genes
U6115_12775: protein-glutamate O-methyltransferase CheR [K00575; EC 2.1.1.80]
U6115_09405: flagellar motor switch protein FliG [K02410]
U6115_01430: methyl-accepting chemotaxis protein [K03406]
U6115_10090: methyl-accepting chemotaxis protein [K03406]
U6115_19400: methyl-accepting chemotaxis protein [K03406]
U6115_07195: chemotaxis protein CheA [K03407; EC 2.7.13.3]
U6115_19610: chemotaxis protein CheA [K03407; EC 2.7.13.3]
cheZ (U6115_07200): chemotaxis protein CheZ [K03414]
U6115_11960: hypothetical protein [K10439]

This pathway is Bacterial chemotaxis - Chromobacterium subtsugae.
KEGG pathway csut02030
Class: Cellular Processes > Cell motility
